A KEGG organism pathway
Organism: Candidatus Planktophila versatilis (Prokaryotes > Bacteria > Actinomycetota > Planktophila)
Derived from the reference map by orthology, which does not show that the pathway is active here.

Reaction sequence 1:
(1) L-Glutamate => L-Glutamyl 5-phosphate. ATP + L-Glutamate <=> ADP + L-Glutamyl 5-phosphate (R00239, EC 2.7.2.11). Catalysed by glutamate 5-kinase: A1sIA79_04470.
(2) L-Glutamyl 5-phosphate => L-Glutamate 5-semialdehyde. L-Glutamate 5-semialdehyde + Orthophosphate + NADP+ <=> L-Glutamyl 5-phosphate + NADPH + H+ (R03313, EC 1.2.1.41). Catalysed by glutamate-5-semialdehyde dehydrogenase: A1sIA79_04465.
(3) L-Glutamate 5-semialdehyde <=> (S)-1-Pyrroline-5-carboxylate. L-Glutamate 5-semialdehyde <=> (S)-1-Pyrroline-5-carboxylate + H2O (R03314). Non-enzymatic.
(4) (S)-1-Pyrroline-5-carboxylate <=> L-Proline. L-Proline + NADP+ <=> (S)-1-Pyrroline-5-carboxylate + NADPH + H+ (R01251, EC 1.5.1.2). Catalysed by pyrroline-5-carboxylate reductase: A1sIA79_05960.

Further reactions:
  L-Arginine => Agmatine. L-Arginine <=> Agmatine + CO2 (R00566, EC 4.1.1.19). Catalysed by arginine decarboxylase: A1sIA79_01455.
  N4-Acetylaminobutanal => 4-Acetamidobutanoate. N4-Acetylaminobutanal + NAD+ + H2O <=> 4-Acetamidobutanoate + NADH + H+ (R05050, EC 1.2.1.3). Catalysed by aldehyde dehydrogenase (NAD+): A1sIA79_05095.
  (S)-1-Pyrroline-5-carboxylate <=> L-Proline. L-Proline + NAD+ <=> (S)-1-Pyrroline-5-carboxylate + NADH + H+ (R01248, EC 1.5.1.2). Catalysed by pyrroline-5-carboxylate reductase: A1sIA79_05960.
  4-Aminobutyraldehyde => 4-Aminobutanoate. 4-Aminobutyraldehyde + NADP+ + H2O <=> 4-Aminobutanoate + NADPH + H+ (R01986, EC 1.2.1.3). Catalysed by aldehyde dehydrogenase (NAD+): A1sIA79_05095.
  4-Aminobutyraldehyde => 4-Aminobutanoate. 4-Aminobutyraldehyde + NAD+ + H2O <=> 4-Aminobutanoate + NADH + H+ (R02549, EC 1.2.1.3). Catalysed by aldehyde dehydrogenase (NAD+): A1sIA79_05095.
  L-1-Pyrroline-3-hydroxy-5-carboxylate => Hydroxyproline. Hydroxyproline + NAD+ <=> L-1-Pyrroline-3-hydroxy-5-carboxylate + NADH + H+ (R03291, EC 1.5.1.2). Catalysed by pyrroline-5-carboxylate reductase: A1sIA79_05960.
  L-1-Pyrroline-3-hydroxy-5-carboxylate => Hydroxyproline. Hydroxyproline + NADP+ <=> L-1-Pyrroline-3-hydroxy-5-carboxylate + NADPH + H+ (R03293, EC 1.5.1.2). Catalysed by pyrroline-5-carboxylate reductase: A1sIA79_05960.
  L-erythro-4-Hydroxyglutamate => (4R)-4-Hydroxy-2-oxoglutarate. L-erythro-4-Hydroxyglutamate + 2-Oxoglutarate <=> (4R)-4-Hydroxy-2-oxoglutarate + L-Glutamate (R05052, EC 2.6.1.1). Catalysed by aspartate aminotransferase: A1sIA79_05680.
  L-Proline <=> D-Proline (R01255, EC 5.1.1.4). Catalysed by proline racemase: A1sIA79_03625.

This pathway is Arginine and proline metabolism - Candidatus Planktophila versatilis.
KEGG pathway pvs00330
Class: Metabolism > Amino acid metabolism

Modules complete in this genome:
  Proline biosynthesis, glutamate => proline (M00015)
